Organism: Prochlorococcus marinus MIT 9313, genome GCF_000011485.1 (Cyanobacteriota); 11 of 15 orthologous groups of one pathway present.

- AccA, Acetyl-CoA carboxylase alpha subunit (COG0825; EC 6.4.1.2): AKG35_RS06570 (WP_011130598.1, 329 aa)
- AccB, Biotin carboxyl carrier protein (COG0511): AKG35_RS00160 (WP_011129411.1, 164 aa)
- AccC, Biotin carboxylase (COG0439; EC 6.3.4.14): AKG35_RS08470 (WP_011130955.1, 448 aa)
- AccD, Acetyl-CoA carboxylase beta subunit (COG0777; EC 6.4.1.2): AKG35_RS02810 (WP_011129913.1, 293 aa)
- FabD, Malonyl CoA-acyl carrier protein transacylase (COG0331; EC 2.3.1.39): AKG35_RS10635 (WP_011131362.1, 298 aa)
- FabH, 3-oxoacyl-[acyl-carrier-protein] synthase III (COG0332; EC 2.3.1.41;EC 2.3.1.180): AKG35_RS10630 (WP_011131361.1, 339 aa)
- FabG, 3-oxoacyl-[acyl-carrier-protein] reductase (COG1028; EC 1.1.1.100): AKG35_RS02885 (WP_011129927.1, 236 aa), AKG35_RS06660 (WP_011130616.1, 221 aa), AKG35_RS06945 (WP_011130673.1, 256 aa), AKG35_RS07110 (WP_011130701.1, 250 aa), AKG35_RS10155 (WP_011131268.1, 715 aa)
- FabA, 3-hydroxymyristoyl/3-hydroxydecanoyl-[acyl carrier protein] dehydratase (COG0764; EC 4.2.1.59): AKG35_RS07530 (WP_157859858.1, 151 aa)
- FabI, Enoyl-[acyl-carrier-protein] reductase (COG0623; EC 1.3.1.9): AKG35_RS10065 (WP_011131247.1, 260 aa)
- FabB, 3-oxoacyl-[acyl-carrier-protein] synthase (COG0304; EC 2.3.1.41): AKG35_RS10415 (WP_011131321.1, 415 aa)
- AcpP, Acyl carrier protein (COG0236): AKG35_RS10410 (WP_011131320.1, 80 aa)
Not found in this genome: PaaJ (COG0183), FadB (COG1250), CaiD (COG1024), CaiA (COG1960)

Pathway or system: Fatty acids biosynthesis.
